# Sphingobacterium sp. ML3W

Carbohydrate-active enzymes of this genome, by CAZy family (locus or protein name [GenBank protein]).
Taxonomy ID: 1538644
Lineage: cellular organisms; Bacteria; Pseudomonadati; FCB group; Bacteroidota/Chlorobiota group; Bacteroidota; Sphingobacteriia; Sphingobacteriales; Sphingobacteriaceae; Sphingobacterium; unclassified Sphingobacterium
Glycoside Hydrolases (GH) in 83 proteins; GlycosylTransferases (GT) in 35 proteins; Polysaccharide Lyases (PL) in 1 proteins; Carbohydrate Esterases (CE) in 5 proteins; Carbohydrate-Binding Modules (CBM) in 12 proteins

GH1 (1): KO02_16030 [AIM38027.1]
GH2 (2): KO02_02550 [AIM35677.1]; KO02_15510 [AIM37939.1]
GH2+CBM32 (2): KO02_03030 [AIM35762.1]; KO02_15870 [AIM37999.1]
GH3 (3): KO02_09520 [AIM36903.1]; KO02_03310 [AIM35811.1]; KO02_22810 [AIM39198.1]
GH15 (1): KO02_10850 [AIM37132.1]
GH16 (1): KO02_04895 [AIM36104.1]
GH20 (3): KO02_02915 [AIM35742.1]; KO02_01170 [AIM35426.1]; KO02_03255 [AIM35803.1]
GH23 (1): KO02_19270 [AIM38598.1]
GH23+CBM50+CBM50 (1): KO02_18810 [AIM38515.1]
GH25 (1): KO02_05790 [AIM36262.1]
GH29 (6): KO02_03270 [AIM35804.1]; KO02_09710 [AIM36937.1]; KO02_09725 [AIM36940.1]; KO02_15745 [AIM37977.1]; KO02_22080 [AIM39073.1]; KO02_15570 [AIM37951.1]
GH29+CBM32 (1): KO02_20490 [AIM38812.1]
GH30 (1): KO02_21305 [AIM38952.1]
GH31 (1): KO02_19015 [AIM38553.1]
GH31+CBM32 (1): KO02_06075 [AIM36311.1]
GH33 (1): KO02_01165 [AIM35425.1]
GH36 (1): KO02_17650 [AIM38307.1]
GH38 (1): KO02_15880 [AIM38001.1]
GH43 (6): KO02_13650 [AIM37608.1]; KO02_10270 [AIM37035.1]; KO02_13655 [AIM37609.1]; KO02_13660 [AIM37610.1]; KO02_21490 [AIM38981.1]; KO02_20230 (fragment) [AIM38764.1]
GH43+GH43 (1): KO02_10290 [AIM37039.1]
GH47 (1): KO02_09320 (fragment) [AIM36873.1]
GH51 (2): KO02_10260 [AIM37033.1]; KO02_10265 [AIM37034.1]
GH65 (1): KO02_04265 [AIM35984.1]
GH73+CBM50 (1): KO02_00735 [AIM35349.1]
GH76 (2): KO02_12990 [AIM37503.1]; KO02_15525 [AIM37942.1]
GH78 (3): KO02_17070 [AIM38201.1]; KO02_09510 [AIM36901.1]; KO02_09515 [AIM36902.1]
GH84 (1): KO02_20065 [AIM38739.1]
GH88 (2): KO02_02320 [AIM35632.1]; KO02_21350 [AIM38961.1]
GH92 (10): KO02_21330 [AIM38957.1]; KO02_03355 [AIM35820.1]; KO02_06200 [AIM36336.1]; KO02_08060 [AIM36667.1]; KO02_09810 [AIM36955.1]; KO02_15750 [AIM37978.1]; KO02_15865 [AIM37998.1]; KO02_15875 [AIM38000.1]; KO02_21325 [AIM38956.1]; KO02_21340 [AIM38959.1]
GH95 (1): KO02_20485 [AIM38811.1]
GH97 (2): KO02_10295 [AIM37040.1]; KO02_21775 [AIM39026.1]
GH105 (1): KO02_10300 [AIM37041.1]
GH106 (1): KO02_06710 [AIM36426.1]
GH109 (3): KO02_02900 [AIM35739.1]; KO02_05810 [AIM36265.1]; KO02_15580 [AIM37953.1]
GH115 (1): KO02_21740 [AIM39021.1]
GH117 (1): KO02_13920 [AIM37647.1]
GH123 (2): KO02_20870 [AIM38882.1]; KO02_11250 [AIM37202.1]
GH125 (1): KO02_06110 [AIM36318.1]
GH130 (1): KO02_10955 [AIM37149.1]
GH144 (1): KO02_09525 [AIM36904.1]
GH146 (1): KO02_10255 [AIM37032.1]
GH154 (2): KO02_02325 [AIM35633.1]; KO02_10305 [AIM37042.1]
GH171 (2): KO02_22190 [AIM39091.1]; KO02_20985 [AIM38900.1]
GH177 (3): KO02_06260 [AIM36346.1]; KO02_07050 [AIM36484.1]; KO02_12660 [AIM37444.1]
GT1 (1): KO02_08835 [AIM36793.1]
GT1+GT1 (1): KO02_17845 [AIM38340.1]
GT2 (9): KO02_06920 [AIM36462.1]; KO02_07170 [AIM36505.1]; KO02_11855 [AIM37306.1]; KO02_22880 [AIM39212.1]; KO02_02520 [AIM35672.1]; KO02_01460 [AIM35472.1]; KO02_15915 [AIM38008.1]; KO02_19675 [AIM38668.1]; KO02_19680 [AIM38669.1]
GT4 (11): KO02_10960 [AIM37150.1]; KO02_06925 [AIM36463.1]; KO02_03910 [AIM35925.1]; KO02_02860 [AIM35737.1]; KO02_19665 [AIM38667.1]; KO02_19845 [AIM38698.1]; KO02_22590 [AIM39157.1]; KO02_22630 [AIM39164.1]; KO02_22650 [AIM39168.1]; KO02_01475 [AIM35475.1]; KO02_22545 [AIM39148.1]
GT5 (1): KO02_20150 (fragment) [AIM38750.1]
GT19 (1): KO02_07690 [AIM36599.1]
GT28 (1): KO02_04555 [AIM36038.1]
GT30 (1): KO02_01940 [AIM35562.1]
GT51 (3): KO02_03455 [AIM35839.1]; KO02_20135 [AIM38747.1]; KO02_20800 [AIM38868.1]
GT119 (2): KO02_04550 [AIM36037.1]; KO02_15290 [AIM37898.1]
GTnc (4): KO02_19660 [AIM38666.1]; KO02_01595 [AIM35498.1]; KO02_03540 [AIM35852.1]; KO02_01450 [AIM35471.1]
PL33 (1): KO02_21355 [AIM38962.1]
CE4 (1): KO02_07415 [AIM36548.1]
CE9 (1): KO02_21015 [AIM38906.1]
CE11 (1): KO02_01785 [AIM35534.1]
CE14 (1): KO02_12015 [AIM37336.1]
CE20 (1): KO02_01180 [AIM35428.1]
CBM32 (3): KO02_07335 [AIM36534.1]; KO02_02760 [AIM35717.1]; KO02_09065 [AIM36834.1]
CBM50+CBM50 (1): KO02_07515 [AIM36567.1]
CBM98+CBM48+GH13 (1): KO02_04240 [AIM35980.1]